Pathway: Cysteine and methionine metabolism - Mycobacterium spongiae
KEGG pathway mspg00270
Organism: Mycobacterium spongiae (Prokaryotes > Bacteria > Actinomycetota > Mycobacterium)
Derived from the reference map by orthology, which does not show that the pathway is active here.
Class: Metabolism > Amino acid metabolism

[Methionine biosynthesis, aspartate => homoserine => methionine (module M00017, complete in this genome)]
Step 1: L-Aspartate => 4-Phospho-L-aspartate. ATP + L-Aspartate <=> ADP + 4-Phospho-L-aspartate (R00480, EC 2.7.2.4). Catalysed by aspartate kinase: F6B93_21355.
Step 2: 4-Phospho-L-aspartate => L-Aspartate 4-semialdehyde. L-Aspartate 4-semialdehyde + Orthophosphate + NADP+ <=> 4-Phospho-L-aspartate + NADPH + H+ (R02291, EC 1.2.1.11). Catalysed by aspartate-semialdehyde dehydrogenase: F6B93_21350.
Step 3: L-Aspartate 4-semialdehyde <=> L-Homoserine. L-Homoserine + NAD+ <=> L-Aspartate 4-semialdehyde + NADH + H+ (R01773, EC 1.1.1.3). Catalysed by homoserine dehydrogenase: F6B93_16450. Alternatively: L-Homoserine + NADP+ <=> L-Aspartate 4-semialdehyde + NADPH + H+ (R01775, EC 1.1.1.3). Catalysed by homoserine dehydrogenase: F6B93_16450.
Step 4: L-Homoserine <=> O-Succinyl-L-homoserine. Succinyl-CoA + L-Homoserine <=> CoA + O-Succinyl-L-homoserine (R01777, EC 2.3.1.46). Catalysed by homoserine O-acetyltransferase/O-succinyltransferase: F6B93_05095.
Step 5: O-Succinyl-L-homoserine => L-Cystathionine. O-Succinyl-L-homoserine + L-Cysteine <=> L-Cystathionine + Succinate (R03260, EC 2.5.1.48). Catalysed by cystathionine gamma-synthase: F6B93_17570.
Step 6: From the product of step 3: L-Homoserine => O-Phospho-L-homoserine. ATP + L-Homoserine <=> ADP + O-Phospho-L-homoserine (R01771, EC 2.7.1.39). Catalysed by homoserine kinase: F6B93_16440.
Step 7: O-Phospho-L-homoserine => L-Cystathionine. Reaction R13363. No gene is listed for this step.
Step 8: L-Cystathionine => L-Homocysteine. L-Cystathionine + H2O <=> L-Homocysteine + Ammonia + Pyruvate (R01286, EC 4.4.1.13). Catalysed by cysteine-S-conjugate beta-lyase: F6B93_00555, F6B93_14280.
Step 9: L-Homocysteine => L-Methionine. 5-Methyltetrahydrofolate + L-Homocysteine <=> Tetrahydrofolate + L-Methionine (R00946, EC 2.1.1.13). Catalysed by 5-methyltetrahydrofolate--homocysteine methyltransferase: metH (F6B93_13275). Alternatively: 5-Methyltetrahydropteroyltri-L-glutamate + L-Homocysteine <=> Tetrahydropteroyltri-L-glutamate + L-Methionine (R04405, EC 2.1.1.14). Catalysed by 5-methyltetrahydropteroyltriglutamate--homocysteine methyltransferase: metE (F6B93_17290).

[Cysteine biosynthesis, serine => cysteine (module M00021, complete in this genome)]
Step 1: L-Serine <=> O-Acetyl-L-serine. L-Serine + Acetyl-CoA <=> O-Acetyl-L-serine + CoA (R00586, EC 2.3.1.30). Catalysed by serine O-acetyltransferase: cysE (F6B93_14835).
Step 2: O-Acetyl-L-serine + Hydrogen sulfide => L-Cysteine. O-Acetyl-L-serine + Hydrogen sulfide <=> L-Cysteine + Acetate (R00897, EC 2.5.1.47). Catalysed by cysteine synthase: cysK (F6B93_14830).

[Methionine degradation (module M00035, partly present)]
Step 1: L-Methionine => S-Adenosyl-L-methionine. Orthophosphate + Diphosphate + S-Adenosyl-L-methionine <=> ATP + L-Methionine + H2O (R00177, EC 2.5.1.6). Catalysed by S-adenosylmethionine synthetase: F6B93_09060.
Step 2: S-Adenosyl-L-methionine => S-Adenosyl-L-homocysteine. Reaction R04858. No gene is listed for this step.
Step 3: S-Adenosyl-L-homocysteine => L-Homocysteine. S-Adenosyl-L-homocysteine + H2O <=> Adenosine + L-Homocysteine (R00192, EC 3.13.2.1). Catalysed by adenosylhomocysteinase: F6B93_05555.
Step 4: L-Serine + L-Homocysteine => L-Cystathionine. L-Serine + L-Homocysteine <=> L-Cystathionine + H2O (R01290, EC 4.2.1.22). Catalysed by cystathionine beta-synthase: F6B93_17580.

[Further reactions]
- S-Adenosylmethioninamine => 5'-Methylthioadenosine. S-Adenosylmethioninamine + Putrescine <=> 5'-Methylthioadenosine + Spermidine (R01920, EC 2.5.1.16). Catalysed by spermidine synthase: F6B93_08645.
- 5'-Methylthioadenosine => 5-Methylthio-D-ribose. 5'-Methylthioadenosine + H2O <=> Adenine + 5-Methylthio-D-ribose (R01401, EC 3.2.2.9). Catalysed by adenosylhomocysteine nucleosidase: F6B93_01050.
- 5'-Methylthioadenosine => S-Methyl-5-thio-D-ribose 1-phosphate. 5'-Methylthioadenosine + Orthophosphate <=> Adenine + S-Methyl-5-thio-D-ribose 1-phosphate (R01402, EC 2.4.2.28). Catalysed by 5'-methylthioadenosine phosphorylase: F6B93_03580; purine-nucleoside/S-methyl-5'-thioadenosine phosphorylase / adenosine deaminase: pgeF (F6B93_13410).
- S-Adenosyl-L-homocysteine => S-Ribosyl-L-homocysteine. S-Adenosyl-L-homocysteine + H2O <=> S-Ribosyl-L-homocysteine + Adenine (R00194, EC 3.2.2.9). Catalysed by adenosylhomocysteine nucleosidase: F6B93_01050.
- Methanethiol => L-Methionine. O-Acetyl-L-homoserine + Methanethiol <=> L-Methionine + Acetate (R00651, EC 2.5.1.49). Catalysed by O-acetylhomoserine (thiol)-lyase: F6B93_05100.
- L-Homocysteine => L-Methionine. S-Methyl-L-methionine + L-Homocysteine <=> 2 L-Methionine (R11063, EC 2.1.1.10). Catalysed by homocysteine S-methyltransferase: mmuM (F6B93_15545).
- L-Homoserine => O-Acetyl-L-homoserine. Acetyl-CoA + L-Homoserine <=> CoA + O-Acetyl-L-homoserine (R01776, EC 2.3.1.31). Catalysed by homoserine O-acetyltransferase/O-succinyltransferase: F6B93_05095.
- O-Acetyl-L-homoserine => L-Homocysteine. O-Acetyl-L-homoserine + Hydrogen sulfide <=> L-Homocysteine + Acetate (R01287, EC 2.5.1.49). Catalysed by O-acetylhomoserine (thiol)-lyase: F6B93_05100.
- O-Acetyl-L-homoserine => L-Homocysteine. O-Acetyl-L-homoserine + Thiosulfate + Thioredoxin + H+ <=> L-Homocysteine + Sulfite + Thioredoxin disulfide + Acetate (R02026). Catalysed by cystathionine gamma-synthase: F6B93_17570; O-acetylhomoserine (thiol)-lyase: F6B93_05100.
- O-Acetyl-L-homoserine => L-Cystathionine. O-Acetyl-L-homoserine + L-Cysteine <=> L-Cystathionine + Acetate (R03217, EC 2.5.1.48). Catalysed by cystathionine gamma-synthase: F6B93_17570.
- O-Succinyl-L-homoserine => 2-Oxobutanoate. O-Succinyl-L-homoserine + H2O <=> 2-Oxobutanoate + Succinate + Ammonia (R00999, EC 2.5.1.48). Catalysed by cystathionine gamma-synthase: F6B93_17570.
- 2-Oxobutanoate <=> (S)-2-Aminobutanoate. (S)-2-Aminobutanoate + 2-Oxoglutarate <=> 2-Oxobutanoate + L-Glutamate (R10991, EC 2.6.1.42). Catalysed by branched-chain amino acid aminotransferase: F6B93_13690.
- (S)-2-Aminobutanoate => gamma-L-Glutamyl-L-2-aminobutyrate. ATP + L-Glutamate + (S)-2-Aminobutanoate <=> ADP + Orthophosphate + gamma-L-Glutamyl-L-2-aminobutyrate (R10993, EC 6.3.2.2). Catalysed by glutamate---cysteine ligase: egtA (F6B93_21320).
- O-Succinyl-L-homoserine => L-Homocysteine. O-Succinyl-L-homoserine + Hydrogen sulfide <=> L-Homocysteine + Succinate (R01288, EC 2.5.1.48, 2.5.1.-). Catalysed by cystathionine gamma-synthase: F6B93_17570; O-succinylhomoserine sulfhydrylase: F6B93_02740.
- L-Cysteine <=> Pyruvate. L-Cysteine + H2O <=> Hydrogen sulfide + Pyruvate + Ammonia (R00782, EC 4.4.1.13, 4.4.1.28). Catalysed by cysteine-S-conjugate beta-lyase: F6B93_00555, F6B93_14280; L-cysteine desulfidase: F6B93_21125.
- Mercaptopyruvate => Pyruvate. Mercaptopyruvate + Thioredoxin <=> Hydrogen sulfide + Pyruvate + Thioredoxin disulfide (R03105, EC 2.8.1.2). Catalysed by thiosulfate/3-mercaptopyruvate sulfurtransferase: F6B93_05365, F6B93_14270, F6B93_19545.
- L-Cystine => Thiocysteine. L-Cystine + H2O <=> Pyruvate + Ammonia + Thiocysteine (R02408, EC 4.4.1.13). Catalysed by cysteine-S-conjugate beta-lyase: F6B93_00555, F6B93_14280.
- L-Serine => Dehydroalanine. L-Serine <=> Dehydroalanine + H2O (R00590, EC 4.3.1.17). Catalysed by L-serine dehydratase: F6B93_00915.
- O-Phospho-L-serine <=> 3-Phosphonooxypyruvate. O-Phospho-L-serine + 2-Oxoglutarate <=> 3-Phosphonooxypyruvate + L-Glutamate (R04173, EC 2.6.1.52). Catalysed by phosphoserine aminotransferase: F6B93_18780.
- 3-Phosphonooxypyruvate <=> 3-Phospho-D-glycerate. 3-Phospho-D-glycerate + NAD+ <=> 3-Phosphonooxypyruvate + NADH + H+ (R01513, EC 1.1.1.95). Catalysed by D-3-phosphoglycerate dehydrogenase / 2-oxoglutarate reductase: F6B93_04495, F6B93_06930, F6B93_19330.
- O-Phospho-L-serine => L-Cysteine. O-Phospho-L-serine + Hydrogen sulfide <=> L-Cysteine + Orthophosphate (R07274, EC 2.5.1.47). Catalysed by cysteine synthase: cysK.
- O-Phospho-L-serine => S-Sulfo-L-cysteine. O-Phospho-L-serine + Thiosulfate <=> S-Sulfo-L-cysteine + Orthophosphate (R12092, EC 2.8.5.1). Catalysed by S-sulfo-L-cysteine synthase (3-phospho-L-serine-dependent): F6B93_06430, F6B93_19150.
- (2R)-3-Sulfolactate <=> 3-Sulfopyruvate. (2R)-3-Sulfolactate + NAD+ <=> 3-Sulfopyruvate + NADH + H+ (R07136, EC 1.1.1.37). Catalysed by malate dehydrogenase: F6B93_16785.

[Modules complete in this genome]
- Cysteine biosynthesis, serine => cysteine (M00021)
- Methionine biosynthesis, aspartate => homoserine => methionine (M00017)
